Organism: Populus trichocarpa
Source: MapMan bin assignment (PLAZA 5.0)

Genes assigned to this bin (2):
- LOC7480903 (myosin-6)
- LOC7475426 (3-isopropylmalate dehydratase large subunit, chloroplastic)

MapMan bin: Clade-specific metabolism > Brassicaceae > glucosinolate biosynthesis > methylthioalkylmalate isomerase heterodimer > large subunit
Identifier: 30.1.1.3.1
Parent bin: Clade-specific metabolism > Brassicaceae > glucosinolate biosynthesis > methylthioalkylmalate isomerase heterodimer
